Organism: Mus musculus (translated from human by orthology)

Regulation collected from pathway and interaction resources:
Binding partners, no direction known: Hspa8 [BioGRID, HPRD, SPIKE; PMID 7559589, 16189514]; Mdh2 [HPRD, SPIKE; PMID 2899080, 16189514]; Thoc7 [HPRD, SPIKE; PMID 16169070, 17145710]; Zdhhc6 [HPRD, SPIKE; PMID 16169070]

Target: Got2
Identifier: P05202
Protein name: Aspartate aminotransferase, mitochondrial